# Starch and sucrose metabolism - Moellerella wisconsensis
KEGG pathway mwi00500
Organism: Moellerella wisconsensis (Prokaryotes > Bacteria > Enterobacteria > Moellerella)
Projected from a reference pathway through KEGG orthologs, so not all of it need apply to this organism.
Class: Metabolism > Carbohydrate metabolism

Glycogen biosynthesis, glucose-1P => glycogen/starch (module M00854, partly present):
Step 1: D-Glucose 1-phosphate => UDP-glucose. UTP + D-Glucose 1-phosphate <=> Diphosphate + UDP-glucose (R00289, EC 2.7.7.9). Catalysed by UTP--glucose-1-phosphate uridylyltransferase: galU (MNY66_08530).
Step 2: UDP-glucose => Amylose. Reaction R00292. No gene is listed for this step.
Step 3: From the substrate of step 1: D-Glucose 1-phosphate => ADP-glucose. Reaction R00948. No gene is listed for this step.
Step 4: ADP-glucose => Amylose. ADP-glucose + Amylose <=> ADP + Amylose (R02421, EC 2.4.1.21). Catalysed by starch synthase: glgA (MNY66_07585).
Step 5: Amylose <=> Starch (R02110, EC 2.4.1.18). Catalysed by 1,4-alpha-glucan branching enzyme: glgB (MNY66_07590).

Further reactions:
D-Glucose 1-phosphate <=> D-Glucose 6-phosphate (R08639, EC 5.4.2.2). Catalysed by phosphoglucomutase: pgm (MNY66_04960).
D-Glucose 6-phosphate <=> D-Fructose 6-phosphate (R00771, EC 5.3.1.9). Catalysed by glucose-6-phosphate isomerase: pgi (MNY66_14065).
alpha,alpha-Trehalose => alpha,alpha'-Trehalose 6-phosphate. alpha,alpha-Trehalose + Protein N(pi)-phospho-L-histidine <=> alpha,alpha'-Trehalose 6-phosphate + Protein histidine (R02780, EC 2.7.1.201). Catalysed by sugar PTS system EIIA component: crr (MNY66_10250).
6-Phospho-beta-D-glucosyl-(1,4)-D-glucose => D-Glucose 6-phosphate + D-Glucose. 6-Phospho-beta-D-glucosyl-(1,4)-D-glucose + H2O <=> D-Glucose + D-Glucose 6-phosphate (R00839, EC 3.2.1.86). Catalysed by 6-phospho-beta-glucosidase: MNY66_10130.
Starch => D-Glucose. Starch + H2O <=> D-Glucose + Starch (R01790, EC 3.2.1.3). Catalysed by glucoamylase: MNY66_07600.
Maltose => D-Glucose. Maltose + H2O <=> 2 D-Glucose (R00028, EC 3.2.1.20). Catalysed by alpha-glucosidase: MNY66_08155.
Maltose => Maltose 6'-phosphate. Protein N(pi)-phospho-L-histidine + Maltose <=> Protein histidine + Maltose 6'-phosphate (R04111, EC 2.7.1.208). Catalysed by sugar PTS system EIIA component: crr.
Dextrin => D-Glucose. Dextrin + H2O <=> D-Glucose + Dextrin (R01791, EC 3.2.1.3). Catalysed by glucoamylase: MNY66_07600.
Sucrose => D-Glucose + D-Fructose. Sucrose + H2O <=> D-Fructose + D-Glucose (R00801, EC 3.2.1.20, 3.2.1.26). Catalysed by alpha-glucosidase: MNY66_08155; beta-fructofuranosidase: MNY66_11465, MNY66_12590.
D-Fructose => D-Fructose 6-phosphate. ATP + D-Fructose <=> ADP + D-Fructose 6-phosphate (R00760, EC 2.7.1.4). Catalysed by fructokinase: MNY66_12585.
Sucrose => Sucrose 6-phosphate. Sucrose + Protein N(pi)-phospho-L-histidine <=> Sucrose 6-phosphate + Protein histidine (R00811, EC 2.7.1.211). Catalysed by sucrose PTS system EIIBCA or EIIBC component: MNY66_11470.
Sucrose 6-phosphate => D-Fructose + D-Glucose 6-phosphate. Sucrose 6-phosphate + H2O <=> D-Fructose + D-Glucose 6-phosphate (R03921, EC 3.2.1.26). Catalysed by beta-fructofuranosidase: MNY66_11465, MNY66_12590.
